16bestgem Fucus serratus MALE: D-myo-inositol (3,4,5,6)-tetrakisphosphate biosynthesis
Organism: Fucus serratus
3 reactions and 6 genes.

- D-myo-inositol (1,3,4)-trisphosphate + ATP → H+ + D-myo-inositol (1,3,4,6)-tetrakisphosphate + ADP in the cytosol. ATP:1D-myo-inositol-1,3,4-trisphosphate 6-phosphotransferase, encoded by (F_serratus_M_contig65_17463_1 and F_serratus_M_contig65_17462_1) or (F_serratus_M_contig65_17462_1) or (F_serratus_M_contig80_19393_1) or (F_serratus_M_contig262_8423_1) or (F_serratus_M_contig903_20457_1).
- D-myo-inositol (1,3,4,6)-tetrakisphosphate + ATP → H+ + D-myo-inositol 1,3,4,5,6-pentakisphosphate + ADP in the cytosol. ATP:1D-myo-inositol-1,3,4,6-tetrakisphosphate 5-phosphotransferase, encoded by F_serratus_M_contig111_1040_1.
- D-myo-inositol (3,4,5,6)-tetrakisphosphate + ATP ⇌ H+ + D-myo-inositol 1,3,4,5,6-pentakisphosphate + ADP in the cytosol. ATP:1D-myo-inositol-3,4,5,6-tetrakisphosphate 1-phosphotransferase, encoded by (F_serratus_M_contig65_17463_1 and F_serratus_M_contig65_17462_1) or (F_serratus_M_contig65_17462_1) or (F_serratus_M_contig903_20457_1).